Hydrogen sulfide biosynthesis in Sulfurimonas denitrificans DSM 1251

Class: Sulfur metabolism. Proteins placed by automatic annotation (unreviewed entries).

Sub-pathway: sulfite from sulfate
Step 1 of 3: sulfate adenylyltransferase (EC 2.7.7.4). Genes: cysN (Suden_0158, Q30U92)
  sulfate + ATP + H(+) = adenosine 5'-phosphosulfate + diphosphate [RHEA:18133]
